Protein neddylation in Daphnia pulex

Class: Protein modification. Proteins placed by automatic annotation (unreviewed entries).

Other members. Genes: DAPPUDRAFT_301131 (E9G7X1), DAPPUDRAFT_198149 (E9GRI0)
